Alanine, aspartate and glutamate metabolism - Chryseobacterium oranimense
KEGG pathway cora00250
Organism: Chryseobacterium oranimense (Prokaryotes > Bacteria > Bacteroidota > Chryseobacterium)
Derived from the reference map by orthology, which does not show that the pathway is active here.
Class: Metabolism > Amino acid metabolism

[Reactions]
- Succinate semialdehyde => Succinate. Succinate semialdehyde + NAD+ + H2O <=> Succinate + NADH + H+ (R00713, EC 1.2.1.16). Catalysed by succinate-semialdehyde dehydrogenase / glutarate-semialdehyde dehydrogenase: N0B40_18430.
- Succinate semialdehyde => Succinate. Succinate semialdehyde + NADP+ + H2O <=> Succinate + NADPH + H+ (R00714, EC 1.2.1.16, 1.2.1.79). Catalysed by succinate-semialdehyde dehydrogenase / glutarate-semialdehyde dehydrogenase: N0B40_18430.
- L-Glutamate <=> Ammonia + 2-Oxoglutarate. L-Glutamate + NADP+ + H2O <=> 2-Oxoglutarate + Ammonia + NADPH + H+ (R00248, EC 1.4.1.4). Catalysed by glutamate dehydrogenase (NADP+): gdhA (N0B40_15060).
- L-Glutamate => L-Glutamine. ATP + L-Glutamate + Ammonia <=> ADP + Orthophosphate + L-Glutamine (R00253, EC 6.3.1.2). Catalysed by glutamine synthetase: N0B40_14785.
- L-Glutamine => Ammonia + L-Glutamate. L-Glutamine + H2O <=> L-Glutamate + Ammonia (R00256, EC 3.5.1.2, 6.3.5.5). Catalysed by glutaminase: glsA (N0B40_02320); carbamoyl-phosphate synthase large subunit: carB (N0B40_08070); carbamoyl-phosphate synthase small subunit: N0B40_08080.
- L-Glutamine => Carbamoyl phosphate. 2 ATP + L-Glutamine + HCO3- + H2O <=> 2 ADP + Orthophosphate + L-Glutamate + Carbamoyl phosphate (R00575, EC 6.3.5.5). Catalysed by carbamoyl-phosphate synthase large subunit: carB; carbamoyl-phosphate synthase small subunit: N0B40_08080.
- 2-Oxoglutaramate => 2-Oxoglutarate. 2-Oxoglutaramate + H2O <=> 2-Oxoglutarate + Ammonia (R00269, EC 3.5.1.3). Catalysed by omega-amidase: N0B40_16730.
- L-Glutamine => D-Glucosamine 6-phosphate. L-Glutamine + D-Fructose 6-phosphate <=> L-Glutamate + D-Glucosamine 6-phosphate (R00768, EC 2.6.1.16). Catalysed by glutamine---fructose-6-phosphate transaminase (isomerizing): glmS (N0B40_11420).
- L-Glutamine => 5-Phosphoribosylamine. 5-Phosphoribosylamine + Diphosphate + L-Glutamate <=> L-Glutamine + 5-Phospho-alpha-D-ribose 1-diphosphate + H2O (R01072, EC 2.4.2.14). Catalysed by amidophosphoribosyltransferase: purF (N0B40_06430).
- (S)-1-Pyrroline-5-carboxylate <=> L-Glutamate. (S)-1-Pyrroline-5-carboxylate + NAD+ + 2 H2O <=> L-Glutamate + NADH + H+ (R00707, EC 1.2.1.88). Catalysed by 1-pyrroline-5-carboxylate dehydrogenase: pruA (N0B40_02155).
- (S)-1-Pyrroline-5-carboxylate <=> L-Glutamate. (S)-1-Pyrroline-5-carboxylate + NADP+ + 2 H2O <=> L-Glutamate + NADPH + H+ (R00708, EC 1.2.1.88). Catalysed by 1-pyrroline-5-carboxylate dehydrogenase: pruA.
- Pyruvate => L-Alanine. L-Alanine + NAD+ + H2O <=> Pyruvate + Ammonia + NADH + H+ (R00396, EC 1.4.1.1). Catalysed by alanine dehydrogenase: N0B40_09630.
- 2-Oxosuccinamate => Oxaloacetate. 2-Oxosuccinamate + H2O <=> Oxaloacetate + Ammonia (R00348, EC 3.5.1.3). Catalysed by omega-amidase: N0B40_16730.
- L-Aspartate <=> Oxaloacetate. L-Aspartate + 2-Oxoglutarate <=> Oxaloacetate + L-Glutamate (R00355, EC 2.6.1.1). Catalysed by aspartate aminotransferase: N0B40_05445, N0B40_07335, N0B40_19780.
- L-Aspartate => Oxaloacetate. L-Aspartate + H2O + Oxygen <=> Oxaloacetate + Ammonia + Hydrogen peroxide (R00357, EC 1.4.3.16). Catalysed by L-aspartate oxidase: nadB (N0B40_14265).
- L-Asparagine => L-Aspartate. L-Asparagine + H2O <=> L-Aspartate + Ammonia (R00485, EC 3.5.1.1). Catalysed by L-asparaginase: N0B40_11310; L-asparaginase / beta-aspartyl-peptidase: N0B40_04870.
- L-Aspartate => Fumarate. L-Aspartate <=> Fumarate + Ammonia (R00490, EC 4.3.1.1). Catalysed by aspartate ammonia-lyase: aspA (N0B40_10385).
- L-Aspartate <=> L-Asparagine. ATP + L-Aspartate + L-Glutamine + H2O <=> AMP + Diphosphate + L-Asparagine + L-Glutamate (R00578, EC 6.3.5.4). Catalysed by asparagine synthase (glutamine-hydrolysing): asnB (N0B40_00635), asnB (N0B40_11160), asnB (N0B40_14040).
- L-Aspartate => N6-(1,2-Dicarboxyethyl)-AMP. GTP + IMP + L-Aspartate <=> GDP + Orthophosphate + N6-(1,2-Dicarboxyethyl)-AMP (R01135, EC 6.3.4.4). Catalysed by adenylosuccinate synthase: N0B40_01905, N0B40_16075.
- N6-(1,2-Dicarboxyethyl)-AMP => Fumarate. N6-(1,2-Dicarboxyethyl)-AMP <=> Fumarate + AMP (R01083, EC 4.3.2.2). Catalysed by adenylosuccinate lyase: purB (N0B40_03530).
- L-Aspartate => N-Carbamoyl-L-aspartate. Carbamoyl phosphate + L-Aspartate <=> Orthophosphate + N-Carbamoyl-L-aspartate (R01397, EC 2.1.3.2). Catalysed by aspartate carbamoyltransferase catalytic subunit: N0B40_08085.
- L-Aspartate => N-(L-Arginino)succinate. ATP + L-Citrulline + L-Aspartate <=> AMP + Diphosphate + N-(L-Arginino)succinate (R01954, EC 6.3.4.5). Catalysed by argininosuccinate synthase: argG (N0B40_08125).
- N-(L-Arginino)succinate => Fumarate. N-(L-Arginino)succinate <=> Fumarate + L-Arginine (R01086, EC 4.3.2.1). Catalysed by argininosuccinate lyase: argH (N0B40_08095).
